urate conversion to allantoin I

Organism: Brassica oleracea var. capitata
Source: Boleracea_capitataCyc enzyme list, placed on PMN pathways by enzyme name (computationally predicted pathway/genome database)

Identifier: PWY-5691
Pathway class: Urate Degradation
Linked pathways: (S)-(+)-allantoin -> Allantoin Degradation
Evidence in the reference record: computational, experimental
References: PMID 1998721

Summary (from the reference record of this pathway):
The purine degradation pathway plays an important role in nitrogen metabolism in most organisms. The final product of de novo purine biosynthesis, IMP, is degraded through sequential enzymatic steps into urate, which contains a high level of nitrogen [PMID 11891236] (see purine nucleotides degradation I (plants)). In most organisms, including some bacteria, plants, and certain animals, urate is metabolized via a common pathway, producing the stereospecific form (S)-(+)-allantoin as the final product [PMID 16317038]. Some organisms that are not able to degrade urate include humans, apes, birds and reptiles [PMID 16462750]. It has previously been thought that allantoin is formed from urate in a single step, catalyzed by sepiapterin reductase. However, it is now established that the process involves three different enzymes [PMID 16462750]. In the first step of the pathway factor-independent urate hydroxylase catalyzes the conversion of urate to 5-hydroxyisourate. 5-hydroxyisourate is relatively unstable, and indeed decomposes in vitro to yield allantoin. However, this spontaneous reaction is unlikely to be physiologically relevant, because spontaneous decomposition yields racemic allantoin, while organisms contain mostly the (S)-(+)-allantoin enantiomer. An enzyme that catalyzes the hydrolysis of the N1-C6 bond of 5-hydroxyisourate, forming 2-oxo-4-hydroxy-4-carboxy-5-ureidoimidazoline, has been discovered and isolated from Glycine max [PMID 10567345]. An enzyme that catalyzes the decarboxylation of 2-oxo-4-hydroxy-4-carboxy-5-ureidoimidazoline to (S)-(+)-allantoin was first discovered in mouse [PMID 16462750] and later purified from Arabidopsis thaliana col[PMID 20167108, 20511299] and Bacillus subtilis [PMID 17567580]. This pathway is part of various metaboilc processes, including both degradative pathways, such as the degradation of purines to glyoxylate and urea or ammonia, and biosynthetic pathways, such as the plant biosynthesis of ureides, which is part of the mechanism used by tropical legumes to trasport the nitrogen fixed by their bacterial symbionts in the root nodules to the rest of the plant (see ureide biosynthesis).

Steps:
1. urate + dioxygen + H2O => (S)-5-hydroxyisourate + hydrogen peroxide (EC 1.7.3.3; URATE-OXIDASE-RXN)
   enzyme: urate hydroxylase, encoded by Bol037291
2. (S)-5-hydroxyisourate + H2O => (S)-2-oxo-4-hydroxy-4-carboxy-5-ureidoimidazoline + H+ (EC 3.5.2.17; 3.5.2.17-RXN)
   enzyme: 5-hydroxyisourate hydrolase, encoded by Bol016938, Bol015551
3. H+ + (S)-2-oxo-4-hydroxy-4-carboxy-5-ureidoimidazoline => (S)-(+)-allantoin + CO2 (EC 4.1.1.97; RXN-6201)
   enzyme: 5-hydroxy-2-oxo-4-ureido-2,5-dihydro-1H imidazole-5-carboxylate decarboxylase, encoded by Bol016938, Bol015551

Genes (3): Bol037291, Bol016938, Bol015551
